# Biosynthesis of various plant secondary metabolites - Streptomonospora litoralis
KEGG pathway strr00999
Organism: Streptomonospora litoralis (Prokaryotes > Bacteria > Actinomycetota > Streptomonospora)
Derived from the reference map by orthology, which does not show that the pathway is active here.
Class: Metabolism > Biosynthesis of other secondary metabolites

Reactions
L-Methionine => S-Adenosyl-L-methionine. Orthophosphate + Diphosphate + S-Adenosyl-L-methionine <=> ATP + L-Methionine + H2O (R00177, EC 2.5.1.6). Catalysed by S-adenosylmethionine synthetase: metK (EKD16_10275).
cis-beta-D-Glucosyl-2-hydroxycinnamate => cis-2-Hydroxycinnamate. cis-beta-D-Glucosyl-2-hydroxycinnamate + H2O <=> cis-2-Hydroxycinnamate + D-Glucose (R04998, EC 3.2.1.21). Catalysed by beta-glucosidase: bglX1 (EKD16_00185), bglB1 (EKD16_03575), xyl3A (EKD16_20655); beta-glucosidase: bglA2 (EKD16_16835), bglB2 (EKD16_19360).
